# Other glycan degradation - Bifidobacterium pullorum subsp. gallinarum
KEGG pathway bgx00511
Organism: Bifidobacterium pullorum subsp. gallinarum (Prokaryotes > Bacteria > Actinomycetota > Bifidobacterium)
The steps and any description are KEGG's general ones. This genome's genes are matched to them by orthology.
Class: Metabolism > Glycan biosynthesis and metabolism

Genes
- ESN35_00905: DUF4981 domain-containing protein [K01190; EC 3.2.1.23]
- ESN35_02645: DUF4981 domain-containing protein [K01190; EC 3.2.1.23]
- ESN35_03455: alpha-mannosidase [K01191; EC 3.2.1.24]
- ESN35_10285: alpha-L-fucosidase [K01206; EC 3.2.1.51]
